Nitrogen metabolism in Fusarium kuroshium

Class: Energy metabolism. Proteins placed by automatic annotation (unreviewed entries).

Member: glutamate synthase (NADH) (EC 1.4.1.14). Genes: CDV36_006224 (A0A3M2S967)
  2 L-glutamate + NAD(+) = L-glutamine + 2-oxoglutarate + NADH + H(+) [RHEA:13753]
